A KEGG organism pathway
Organism: Staphylococcus hyicus (Prokaryotes > Bacteria > Bacilli > Staphylococcus)
Projected from a reference pathway through KEGG orthologs, so not all of it need apply to this organism.
Only part of this genome's gene assignments is listed here.

[Reaction sequence 1]
(1) L-Serine => O-Acetyl-L-serine. L-Serine + Acetyl-CoA <=> O-Acetyl-L-serine + CoA (R00586, EC 2.3.1.30). Catalysed by serine O-acetyltransferase: cysE (SHYC_10995).
(2) O-Acetyl-L-serine + Hydrogen sulfide => L-Cysteine. O-Acetyl-L-serine + Hydrogen sulfide <=> L-Cysteine + Acetate (R00897, EC 2.5.1.47). Catalysed by cysteine synthase: cysK (SHYC_11180).

[Further reactions]
* 3'-Phosphoadenylyl sulfate => Adenylyl sulfate. 3'-Phosphoadenylyl sulfate + H2O <=> Adenylyl sulfate + Orthophosphate (R00508, EC 3.1.3.7). Catalysed by bifunctional oligoribonuclease and PAP phosphatase NrnA: nrnA (SHYC_06115).
* O-Succinyl-L-homoserine + Hydrogen sulfide => Succinate + L-Homocysteine. O-Succinyl-L-homoserine + Hydrogen sulfide <=> L-Homocysteine + Succinate (R01288, EC 2.5.1.48). Catalysed by cystathionine gamma-synthase: metI (SHYC_11910).
* L-Homocysteine => Hydrogen sulfide. L-Homocysteine + H2O <=> Hydrogen sulfide + Ammonia + 2-Oxobutanoate (R01283, EC 4.4.1.2). Catalysed by cystathionine gamma-lyase / homocysteine desulfhydrase: mccB (SHYC_11450).
* L-Homoserine => O-Succinyl-L-homoserine. Succinyl-CoA + L-Homoserine <=> CoA + O-Succinyl-L-homoserine (R01777, EC 2.3.1.46). Catalysed by homoserine O-acetyltransferase/O-succinyltransferase: metX (SHYC_00125).

Name of this pathway: Sulfur metabolism - Staphylococcus hyicus
KEGG pathway shu00920
Class: Metabolism > Energy metabolism

[Modules complete in this genome]
* Cysteine biosynthesis, serine => cysteine (M00021)
